Organism: Comamonas flocculans. Proteins placed by automatic annotation (unreviewed entries).

Sub-pathway: pyridoxal 5'-phosphate from pyridoxine 5'-phosphate
Step 1 of 1: pyridoxal 5'-phosphate synthase (EC 1.4.3.5). Genes: pdxH (FOZ74_01155, A0A5B8RQ12)
  pyridoxine 5'-phosphate + O2 = pyridoxal 5'-phosphate + H2O2 [RHEA:15149]
  pyridoxamine 5'-phosphate + O2 + H2O = pyridoxal 5'-phosphate + H2O2 + NH4(+) [RHEA:15817]

Pathway: pyridoxal 5'-phosphate salvage (cofactor metabolism) in Comamonas flocculans.
